NAD Metabolism in Alkalibacterium subtropicum DSM 23664
Subsystem of EMBL GEMs Alkalibacterium subtropicum DSM 23664, a genome-scale metabolic model of Alkalibacterium subtropicum DSM 23664. It holds 3 reactions and 4 genes.
The model file names no subsystems; reactions are grouped by the subsystem or pathway that their identifiers have in BiGG, VMH, KEGG or MetaCyc, so a group may be only a fragment of its pathway.

reaction | equation | compartment | EC | gene rule | PMID
NADS2: Nicotinate-mononucleotide adenylyltransferase | ATP + Deamino-NAD+ + L-Glutamine + H2O -> AMP + L-Glutamate + H+ + NAD+ + Diphosphate | cytosol | 6.3.5.1 | WP_091527857.1 | -
NMNHYD: Nicotinamide ribonucleotide phosphohydrolase | H2O + NMN -> Phosphate + N Ribosylnicotinamide C11H15N2O5 | cytosol | 3.1.3.5 | WP_091531328.1 | -
PNP: Purine nucleoside phosphorylase | Phosphate + N Ribosylnicotinamide C11H15N2O5 <-> H+ + Nicotinamide + Alpha-D-Ribose 1-phosphate | cytosol | 2.4.2.1 | WP_091527991.1 or WP_091531301.1 | -

Genes: WP_091527857.1, WP_091531328.1, WP_091527991.1, WP_091531301.1